# Multi-process regulation > calcium-dependent signalling > calcium sensor and kinase (CCaMK)

Organism: Musa acuminata
Source: MapMan bin assignment (PLAZA 5.0)

Genes assigned to this bin (1):
- Ma05_g23960

Identifier: 27.7.5
Parent bin: Multi-process regulation > calcium-dependent signalling
